# Cell wall organisation > pectin > xylogalacturonan

Organism: Vaccinium macrocarpon
Source: MapMan bin assignment (PLAZA 5.0)

Cell wall organisation > pectin > xylogalacturonan > biosynthesis (5):
vmacro12052, vmacro12053, vmacro11186, vmacro11185, vmacro11184

Identifier: 21.3.4
Parent bin: Cell wall organisation > pectin
Child terms with annotated genes: Cell wall organisation > pectin > xylogalacturonan > biosynthesis (5)
